A KEGG organism pathway
Organism: Takifugu flavidus (sansaifugu) (Eukaryotes > Animals > Fishes > other Teleostei)
The steps and any description are KEGG's general ones. This genome's genes are matched to them by orthology.

Interactions and regulation (reference wiring, genes placed by orthology):
  cdc42l/130524047 [CDC42]/130530696 [CDC42] activates pard6gb/pard6b/pard6a.
  pard6gb/pard6b/pard6a binds pals1b/pals1a and prkci/prkcz.
  prkci/prkcz binds amot/amotl2b.
  prkci/prkcz activates 130513723 [PARD3]/130538624 [PARD3] and llgl1/llgl2 by phosphorylation.
  amot/amotl2b inhibits arhgap17b/arhgap17a.
  arhgap17b/arhgap17a inhibits cdc42l/130524047 [CDC42]/130530696 [CDC42] and rac1a/130514924 [RAC1].
  130513723 [PARD3]/130538624 [PARD3] inhibits tiam1b/tiam1a.
  tiam1b/tiam1a activates rac1a/130514924 [RAC1].
  llgl1/llgl2 binds 130529306 [DLG1]/130538339 [DLG1] and scrib.
  pals1b/pals1a binds 130522285 [MPP4]/130531174 [MPP4], patj and 130522890 [MPDZ]/si:dkey-92j12.5.
  patj binds amot/amotl2b.
  130522890 [MPDZ]/si:dkey-92j12.5 binds amot/amotl2b.
  ppp2cab group (ppp2cab, ppp2r1bb, ppp2r2ab, ppp2r2ca, ppp2r2ba, ppp2r2d, 130526000 [PPP2C], 130525362 [PPP2R2], 130531201 [PPP2R2]) inhibits prkci/prkcz by dephosphorylation.
  nf2a/nf2b inhibits amot/amotl2b.
  cldn23l group (cldn23l, cldn11b, cldni, cldn23.1, cldn5b, cldn35, cldn7a, cldn10e, cldn10d, cldn15a, cldn19, cldn26, cldn5a, cldn34a, cldn10l2, cldn10b, cldn12, cldn8.2, cldn8.1, cldnj, cldn2, cldnb, cldn29, cldn18, cldn15la, cldn1, cldn11a, 130516047 [CLDN], 130522278 [CLDN], 130522659 [CLDN], 130527122 [CLDN], 130528808 [CLDN], 130529524 [CLDN], 130534463 [CLDN], 130534643 [CLDN], 130534649 [CLDN], 130534652 [CLDN], 130534654 [CLDN], 130534657 [CLDN], 130534661 [CLDN], 130534662 [CLDN], 130537281 [CLDN], 130537617 [CLDN], 130537621 [CLDN], 130537622 [CLDN], 130537623 [CLDN], 130537625 [CLDN], 130537628 [CLDN], 130537885 [CLDN], 130540347 [CLDN]) binds cldn23l group.
  cldn23l group binds tjp3, 130513723 [PARD3]/130538624 [PARD3] and tjp1a/tjp1b.
  tjp3 binds patj.
  tjp1a/tjp1b binds tjap1.
  tjap1 binds the complex of dlg3 + dlg2.
  tjp1a/tjp1b binds cgnb/cgna and cgnl1/130535893 [CGNL1].
  cgnb/cgna activates gata4.
  cgnb/cgna inhibits arhgef2b/130517828 [ARHGEF2].
  arhgef2b/130517828 [ARHGEF2] activates rhoab group (rhoab, 130523844 [RHOA], 130524404 [RHOA], 130530615 [RHOA], 130530616 [RHOA]).
  rhoab group activates gata4.
  gata4 induces expression of cldn23l group.
  cgnl1/130535893 [CGNL1] inhibits arhgef2b/130517828 [ARHGEF2].
  si:ch73-61d6.3 binds si:ch73-61d6.3.
  si:ch73-61d6.3 binds 130513723 [PARD3]/130538624 [PARD3] and tjp1a/tjp1b.
  f11r.1 group (f11r.1, jam2a, jam2b, jam3a, 130538091 [JAM3]) binds f11r.1 group.
  f11r.1 group binds 130513723 [PARD3]/130538624 [PARD3] and tjp1a/tjp1b.
  popdc1 binds popdc1.
  popdc1 binds tjp1a/tjp1b.
  nedd4a/nedd4l ubiquitinates dlg3.
  marveld3/si:ch211-191a24.4 binds marveld3/si:ch211-191a24.4.
  cftr binds tjp1a/tjp1b and nherf1b/130539006 [SLC9A3R1].
  nherf1b/130539006 [SLC9A3R1] binds ezra group (ezra, msna, 130515820 [EZR], 130528969 [RDX], 130531906 [MSN]).
  ezra group binds actb2/actb1/130525969 [ACTB_G1].
  hspa4b/hspa4a inhibits tjp1a/tjp1b.
  mapk10 group (mapk10, mapk8b, mapk9, mapk8a) activates june/jun/130538932 [JUN] by phosphorylation.
  The complex of 130524612 [CDK4] + sympk binds 130524612 [CDK4].
  The complex of 130524612 [CDK4] + sympk activates ccnd1.
  The complex of 130524612 [CDK4] + sympk induces expression of pcna.
  The complex of 130524612 [CDK4] + sympk represses expression of erbb2 and runx1.
  Calcium cation activates map3k5/si:ch211-1i11.3.
  map3k5/si:ch211-1i11.3 activates map2k7.
  map2k7 activates mapk10 group.
  mapk10 group activates src/130523882 [SRC].
  src/130523882 [SRC] activates tjp1a/tjp1b and si:ch73-61d6.3 by phosphorylation.
  prkcea/130534076 [PRKCE] activates ezra group by phosphorylation.
  tjp1a/tjp1b binds hcls1/130521525 [CTTN] and 130534699 [VASP]/130538214 [VASP].
  cgnb/cgna binds arhgef18b/arhgef18a.
  arhgef18b/arhgef18a activates rhoab group.
  arhgef18b/arhgef18a binds patj.
  rhoab group activates rock1/rock2a/130515843 [ROCK2].
  rock1/rock2a/130515843 [ROCK2] activates myl2a/myl2b.
  hcls1/130521525 [CTTN] binds arpc5b group (arpc5b, arpc4, arpc3, arpc1b, arpc1a, arpc2, zgc:101810, 130533601 [ACTR2], 130514318 [ACTR3], 130522914 [ACTR3], 130539311 [ARPC5], 130524683 [ARPC4], zgc:86896), actb2/actb1/130525969 [ACTB_G1] and 130514204 [WHAMM]/130529929 [WAS].
  ppp2cab group inhibits si:ch73-61d6.3 by dephosphorylation.
  The complex of arpc5b group + actb2/actb1/130525969 [ACTB_G1] + 130514204 [WHAMM]/130529929 [WAS] binds arpc5b group.
  130513723 [PARD3]/130538624 [PARD3] activates patj.
  rab13 inhibits prkacba/prkacbb/130527227 [PKA].
  prkacba/prkacbb/130527227 [PKA] activates 130534699 [VASP]/130538214 [VASP] by phosphorylation.
  130535368 [JAM4]/130538229 [JAM4] binds 130535368 [JAM4]/130538229 [JAM4].
  130535368 [JAM4]/130538229 [JAM4] binds magi1b/130530017 [AIP3].
  magi1b/130530017 [AIP3] binds 130530920 [SYNPO] and actn4/actn1.
  actn4/actn1 binds micall2a/micall2b.
  micall2a/micall2b binds 130529356 [RAB8A] group (130529356 [RAB8A], 130538817 [RAB8A], 130520283 [RAB8B], 130536276 [RAB8B]) and rab13.
  prkci/prkcz inhibits epb41l4b by phosphorylation.
  prkci/prkcz binds pard6gb/pard6b/pard6a.
  prkci/prkcz activates stk11 by phosphorylation.
  epb41l4b activates arhgef18b/arhgef18a.
  stk11 activates prkaa1 group (prkaa1, prkaa2, prkab1a, prkab1b, prkab2, prkag3a, prkag1, prkag3b, 130513696 [PRKAG], 130539422 [PRKAG]) by phosphorylation.
  stk11 activates arhgef18b/arhgef18a.
  prkaa1 group indirectly activates myl2a/myl2b by phosphorylation.
  myl2a/myl2b activates myh11a group (myh11a, myl6, myl9b, myl12.1, myl12.2, 130514682 [MYH9s], 130515581 [MYH9s], 130515585 [MYH9s], 130527270 [MYH9s], 130527867 [MYH9s], zgc:153867).
  actb2/actb1/130525969 [ACTB_G1] binds 130530920 [SYNPO] and actn4/actn1.
  marveld2a/130526014 [MARVELD2] binds marveld2a/130526014 [MARVELD2].
  marveld2a/130526014 [MARVELD2] binds tjp1a/tjp1b and tuba5 group (tuba5, 130513019 [TUBA], 130522041 [TUBA], 130522906 [TUBA], 130523291 [TUBA], 130529737 [TUBA], 130529759 [TUBA], 130529760 [TUBA], 130529761 [TUBA], 130529776 [TUBA], 130529777 [TUBA], 130533643 [TUBA], 130533649 [TUBA], 130533656 [TUBA], 130539701 [TUBA], 130540269 [TUBA]).
  tuba5 group activates cdc42l/130524047 [CDC42]/130530696 [CDC42].
  cdc42l/130524047 [CDC42]/130530696 [CDC42] activates 130514204 [WHAMM]/130529929 [WAS].
  130514204 [WHAMM]/130529929 [WAS] binds arpc5b group and actb2/actb1/130525969 [ACTB_G1].
  arpc5b group binds actb2/actb1/130525969 [ACTB_G1].
  tjp1a/tjp1b binds tuba5 group.
  f11r.1 binds f11r.1.
  f11r.1 binds afdna/130513021 [AF6].
  afdna/130513021 [AF6] binds tjp1a group (tjp1a, tjp1b, tjp2a, 130526544 [TJP2]) and 130523547 [RAP1A]/130530732 [RAP1A].
  130523547 [RAP1A]/130530732 [RAP1A] indirectly activates 130514064 [ITGB1]/130539555 [ITGB1].
  tjp1a group binds rapgef2b.
  rapgef2b activates rap2c.
  rap2c inhibits rhoab group.
  f11r.1 binds rapgef6 and tjp1a group.
  rapgef6 activates 130523547 [RAP1A]/130530732 [RAP1A].

Genes:
  130513019: tubulin alpha-1B chain-like [K07374]
  130513021: afadin [K05702]
  cldn23l (130513246): claudin-23 [K06087]
  ezra (130513317): ezrin a [K08007]
  myl12.1 (130513661): myosin, light chain 12, genome duplicate 1 [K12757]
  130513696: 5'-AMP-activated protein kinase, regulatory gamma subunit [K07200]
  scrib (130513702): protein scribble homolog isoform X1 [K16175]
  130513723: partitioning defective protein 3 [K04237]
  130514064: integrin beta-1-like isoform X1 [K05719]
  cldn11b (130514077): claudin-11b [K06087]
  130514204: WASP homolog-associated protein with actin, membranes and microtubules [K20479]
  130514318: actin-related protein 3-like isoform X1 [K18584]
  llgl1 (130514439): lethal(2) giant larvae protein homolog 1 [K06094]
  marveld3 (130514576): MARVEL domain-containing protein 3 isoform X1 [K21099]
  130514682: myosin-11-like [K10352]
  actb2 (130514712): actin, cytoplasmic 2 [K05692]
  nherf1b (130514755): Na(+)/H(+) exchange regulatory cofactor NHE-RF1 [K13365]
  arhgap17b (130514889): rho GTPase-activating protein 17b isoform X1 [K20638]
  130514924: ras-related C3 botulinum toxin substrate 1-like [K04392]
  micall2a (130514978): MICAL-like protein 2a [K21068]
  cldni (130515305): claudin i [K06087]
  130515581: myosin-9-like isoform X1 [K10352]
  130515585: myosin-10 isoform X1 [K10352]
  zgc:86896 (130515587): actin-related protein 2/3 complex subunit 1A-A [K05757]
  130515820: radixin-like [K08007]
  130515843: rho-associated protein kinase 2-like isoform X1 [K17388; EC 2.7.11.39]
  gata4 (130515978): transcription factor GATA-4 [K09183]
  130516047: claudin-20-like [K06087]
  afdna (130516275): LOW QUALITY PROTEIN: afadin [K05702]
  map3k5 (130516277): mitogen-activated protein kinase kinase kinase 5 isoform X1 [K04426; EC 2.7.11.25]
  llgl2 (130516436): LLGL scribble cell polarity complex component 2 isoform X1 [K06094]
  pals1b (130516655): MAGUK p55 subfamily member 5b isoform X1 [K06091]
  prkaa1 (130516785): 5'-AMP-activated protein kinase catalytic subunit alpha-1 [K07198; EC 2.7.11.31]
  cldn23.1 (130516838): claudin 23a [K06087]
  mapk10 (130516989): mitogen-activated protein kinase 10 isoform X1 [K04440; EC 2.7.11.24]
  tjp2a (130517030): tight junction protein ZO-2a isoform X1 [K06098]
  prkab1a (130517193): 5'-AMP-activated protein kinase subunit beta-1a [K07199]
  cldn5b (130517245): claudin-5b [K06087]
  june (130517429): junE proto-oncogene, AP-1 transcription factor subunit [K04448]
  nedd4l (130517466): E3 ubiquitin-protein ligase NEDD4-like isoform X1 [K13305; EC 2.3.2.26]
  cgnl1 (130517479): cingulin-like protein 1 isoform X1 [K21110]
  arpc3 (130517499): actin-related protein 2/3 complex subunit 3 [K05756]
  marveld2a (130517616): LOW QUALITY PROTEIN: uncharacterized protein marveld2a [K17291]
  ppp2r2ab (130517759): serine/threonine-protein phosphatase 2A 55 kDa regulatory subunit B alpha isoform [K04354]
  cldn35 (130517805): claudin-4 [K06087]
  130517828: Rho guanine nucleotide exchange factor 2 [K12791]
  pard6gb (130518686): par-6 family cell polarity regulator gamma b [K06093]
  cgnb (130518786): cingulin isoform X1 [K06102]
  hcls1 (130519125): src substrate protein p85-like [K06106]
  130520283: ras-related protein Rab-8B isoform X1 [K07902]
  tjp1a (130520579): tight junction protein ZO-1 isoform X1 [K05701]
  130521525: cortactin [K06106]
  nedd4a (130521943): E3 ubiquitin-protein ligase NEDD4 isoform X1 [K10591; EC 2.3.2.26]
  130522041: tubulin alpha-1A chain-like [K07374]
  prkag3a (130522265): 5'-AMP-activated protein kinase subunit gamma-1 isoform X1 [K07200]
  130522278: putative claudin-24 [K06087]
  130522285: MAGUK p55 subfamily member 4-like [K21109]
  arpc2 (130522319): actin-related protein 2/3 complex subunit 2 [K05758]
  jam2a (130522361): junctional adhesion molecule 2A isoform X1 [K06735]
  cldn7a (130522533): claudin-7-A [K06087]
  130522659: claudin-10-like [K06087]
  runx1 (130522690): runt-related transcription factor 1 isoform X1 [K08367]
  zgc:101810 (130522700): actin-related protein 2 [K17260]
  cldn10e (130522786): claudin-10 isoform X1 [K06087]
  cldn10d (130522787): claudin-10 [K06087]
  sympk (130522813): symplekin [K06100]
  130522890: multiple PDZ domain protein [K06095]
  130522906: tubulin alpha chain-like [K07374]
  130522914: actin-related protein 3 [K18584]
  130523291: tubulin alpha chain-like [K07374]
  cldn15a (130523300): claudin-15a [K06087]
  130523547: ras-related protein Rap-1A-like [K04353]
  magi1b (130523775): membrane-associated guanylate kinase, WW and PDZ domain-containing protein 1b isoform X1 [K05631]
  130523844: transforming protein RhoA [K04513]
  130523882: proto-oncogene tyrosine-protein kinase Src-like isoform X1 [K05704; EC 2.7.10.2]
  130524047: cell division control protein 42 homolog isoform X1 [K04393]
  prkag1 (130524094): 5'-AMP-activated protein kinase subunit gamma-1 [K07200]
  cacna1da (130524113): calcium channel, voltage-dependent, L type, alpha 1D subunit, a isoform X1 [K04851]
  mapk8b (130524200): mitogen-activated protein kinase 8 isoform X1 [K04440; EC 2.7.11.24]
  myl2a (130524329): myosin regulatory light chain 2a [K10351]
  myl6 (130524335): myosin light polypeptide 6 [K12751]
  130524404: rho-related GTP-binding protein RhoA-D-like isoform X1 [K04513]
  cldn19 (130524422): claudin-19 isoform X1 [K06087]
  130524612: cyclin-dependent kinase 4-like [K02089; EC 2.7.11.22]
  arpc4 (130524671): actin-related protein 2/3 complex subunit 4 [K05755]
  130524683: actin related protein 2/3 complex, subunit 4 [K05755]
  myl9b (130524887): myosin regulatory light polypeptide 9b [K12755]
  myl2b (130525264): myosin, light chain 2b, regulatory, cardiac, slow isoform X1 [K10351]
  130525362: serine/threonine-protein phosphatase 2A 55 kDa regulatory subunit B alpha isoform-like [K04354]
  nf2a (130525934): NF2, moesin-ezrin-radixin like (MERLIN) tumor suppressor a isoform X1 [K16684]
  130525969: actin, cytoplasmic 3 [K05692]
  130526000: serine/threonine-protein phosphatase 2A catalytic subunit beta isoform [K04382; EC 3.1.3.16]
  130526014: MARVEL domain-containing protein 2-like [K17291]
  cldn26 (130526054): putative claudin-24 [K06087]
  prkab1b (130526063): 5'-AMP-activated protein kinase subunit beta-1b [K07199]
  cldn5a (130526236): claudin 5a [K06087]
  pcna (130526244): proliferating cell nuclear antigen [K04802]
  130526544: tight junction protein 2 [K06098]
  micall2b (130526817): protein-methionine sulfoxide oxidase mical2b isoform X1 [K21068]
  arpc1b (130526868): actin-related protein 2/3 complex subunit 1B [K05757]
  actb1 (130526869): actin, cytoplasmic 1 [K05692]
  arpc1a (130526870): actin-related protein 2/3 complex subunit 1A [K05757]
  130527122: claudin-9-like isoform X1 [K06087]
  130527227: cAMP-dependent protein kinase catalytic subunit alpha isoform X1 [K04345; EC 2.7.11.11]
  130527270: myosin-10-like isoform X1 [K10352]
  si:dkey-92j12.5 (130527346): LOW QUALITY PROTEIN: multiple PDZ domain protein [K06095]
  ppp2r2ca (130527640): protein phosphatase 2, regulatory subunit B, gamma a [K04354]
  130527867: myosin-9-like isoform X1 [K10352]
  map2k7 (130527894): dual specificity mitogen-activated protein kinase kinase 7 isoform X1 [K04431; EC 2.7.12.2]
  myh11a (130527956): myosin-11a isoform X1 [K10352]
  prkacba (130528158): protein kinase, cAMP-dependent, catalytic, beta a isoform X1 [K04345; EC 2.7.11.11]
  arpc5b (130528453): actin-related protein 2/3 complex subunit 5b [K05754]
  patj (130528455): LOW QUALITY PROTEIN: inaD-like protein [K06092]
  arhgef18b (130528565): LOW QUALITY PROTEIN: rho guanine nucleotide exchange factor 18 [K21066]
  cldn34a (130528807): claudin-34 [K06087]
  130528808: putative claudin-24 [K06087]
  130528969: radixin isoform X1 [K05762]
  tjp3 (130529110): tight junction protein ZO-3 isoform X1 [K06097]
  prkaa2 (130529127): 5'-AMP-activated protein kinase catalytic subunit alpha-2 isoform X1 [K07198; EC 2.7.11.31]
  jun (130529159): transcription factor AP-1 [K04448]
  rac1a (130529243): ras-related C3 botulinum toxin substrate 1 [K04392]
  si:ch211-191a24.4 (130529252): uncharacterized protein si:ch211-191a24.4 [K21099]
  130529306: disks large homolog 1-like isoform X1 [K12076]
  si:ch73-61d6.3 (130529319): occludin [K06088]
  130529356: ras-related protein Rab-8A [K07901]
  130529524: claudin-10-like [K06087]
  cldn10l2 (130529528): claudin-10 [K06087]
  cldn10b (130529534): claudin-10 isoform X1 [K06087]
  rhoab (130529563): rho-related GTP-binding protein RhoA-B [K04513]
  130529737: tubulin alpha-1C chain-like isoform X1 [K07374]
  130529759: tubulin alpha-1C chain-like isoform X1 [K07374]
  130529760: tubulin alpha-1C chain-like [K07374]
  130529761: tubulin alpha-1C chain-like [K07374]
  130529776: tubulin alpha chain [K07374]
  130529777: tubulin alpha chain isoform X1 [K07374]
  prkcz (130529864): protein kinase C zeta type [K18952; EC 2.7.11.13]
  130529929: actin nucleation-promoting factor WAS-like isoform X1 [K05747]
  130530017: atrophin-1 interacting protein 3 (BAI1-associated protein 1) [K05631]
  zgc:153867 (130530090): myosin light polypeptide 6 isoform X1 [K12751]
  arhgap17a (130530472): rho GTPase-activating protein 17a isoform X1 [K20638]
  src (130530521): proto-oncogene tyrosine-protein kinase Src isoform X1 [K05704; EC 2.7.10.2]
  cacna1db (130530552): voltage-dependent L-type calcium channel subunit alpha-1D isoform X1 [K04851]
  130530615: rho-related GTP-binding protein RhoA-C-like [K04513]
  130530616: rho-related GTP-binding protein RhoA-D [K04513]
  130530696: cell division control protein 42 homolog isoform X1 [K04393]
  pard6b (130530702): partitioning defective 6 homolog beta [K06093]
  tuba5 (130530730): tubulin alpha 5 [K07374]
  130530732: ras-related protein Rap-1A [K04353]
  rap2c (130530872): ras-related protein Rap-2c [K07839]
  mapk9 (130530888): mitogen-activated protein kinase 9 [K04440; EC 2.7.11.24]
  130530920: synaptopodin [K21112]
  hspa4b (130530925): heat shock 70 kDa protein 4b [K09489]
  ppp2r2ba (130530943): serine/threonine-protein phosphatase 2A 55 kDa regulatory subunit B beta isoform isoform X1 [K04354]
  dlg3 (130530988): disks large homolog 3 isoform X1 [K21098]
  rapgef2b (130531009): rap guanine nucleotide exchange factor 2 isoform X1 [K08018]
  130531174: MAGUK p55 subfamily member 4-like [K21109]
  130531201: serine/threonine-protein phosphatase 2A 55 kDa regulatory subunit B beta isoform isoform X1 [K04354]
  erbb2 (130531780): receptor tyrosine-protein kinase erbB-2 isoform X1 [K05083; EC 2.7.10.1]
  130531906: moesin-like isoform X1 [K05763]
  cldn12 (130532050): claudin-12 [K06087]
  arhgef2b (130532123): rho guanine nucleotide exchange factor 2 isoform X1 [K12791]
  cgna (130532213): cingulin [K06102]
  rab13 (130532312): ras-related protein Rab-13 [K06109]
  si:ch211-1i11.3 (130532364): mitogen-activated protein kinase kinase kinase 5 isoform X1 [K04426; EC 2.7.11.25]
  popdc1 (130532779): blood vessel epicardial substance [K21108]
  cdc42l (130533045): cell division cycle 42, like [K04393]
  epb41l4b (130533199): band 4.1-like protein 4B isoform X1 [K21111]
  prkcea (130533229): LOW QUALITY PROTEIN: protein kinase C epsilon type [K18050; EC 2.7.11.13]
  ppp2r2d (130533300): serine/threonine-protein phosphatase 2A 55 kDa regulatory subunit B delta isoform [K04354]
  130533601: actin-related protein 2-B [K17260]
  tjap1 (130533632): tight junction-associated protein 1 [K06105]
  130533643: tubulin alpha chain [K07374]
  130533649: tubulin alpha chain-like [K07374]
  130533656: tubulin alpha chain-like [K07374]
  mapk8a (130533690): mitogen-activated protein kinase 8 isoform X1 [K04440; EC 2.7.11.24]
  130534076: protein kinase C epsilon type-like [K18050; EC 2.7.11.13]
  prkag3b (130534319): 5'-AMP-activated protein kinase subunit gamma-3b isoform X1 [K07200]
  130534463: claudin-19-like isoform X1 [K06087]
  tiam1b (130534580): rho guanine nucleotide exchange factor TIAM1 [K05731]
  actn4 (130534584): alpha-actinin-4 isoform X1 [K05699]
  cldn8.2 (130534638): claudin-8 [K06087]
  130534643: claudin-17-like [K06087]
  cldn8.1 (130534647): claudin-8 [K06087]
  130534649: claudin-4-like [K06087]
  130534652: claudin-4-like isoform X1 [K06087]
  130534654: claudin-3-like [K06087]
  cldnj (130534655): claudin j [K06087]
  130534657: claudin-4-like [K06087]
  130534661: claudin-3-like [K06087]
  130534662: claudin-3-like [K06087]
  130534699: vasodilator-stimulated phosphoprotein-like isoform X1 [K06274]
  jam3a (130534802): junctional adhesion molecule 3B [K06785]
  130535368: junctional adhesion molecule 4 [K06786]
  ppp2r1bb (130535582): serine/threonine-protein phosphatase 2A 65 kDa regulatory subunit A beta isoform [K03456]
  tjp1b (130535888): tight junction protein ZO-1 isoform X1 [K05701]
  130535893: cingulin-like protein 1 [K21110]
  cftr (130535948): cystic fibrosis transmembrane conductance regulator isoform X1 [K05031; EC 5.6.1.6]
  ccnd1 (130536034): G1/S-specific cyclin-D1 [K04503]
  jam2b (130536194): junctional adhesion molecule 2b [K06735]
  130536276: ras-related protein Rab-8B-like [K07902]
  pard6a (130536537): partitioning defective 6 homolog alpha isoform X1 [K06093]
  cldn2 (130537049): claudin-2 [K06087]
  f11r.1 (130537066): F11 receptor, tandem duplicate 1 [K06089]
  dlg2 (130537233): disks large homolog 2 isoform X1 [K12075]
  ppp2cab (130537246): serine/threonine-protein phosphatase 2A catalytic subunit alpha isoform [K04382; EC 3.1.3.16]
  130537281: claudin-7-A-like [K06087]
  hspa4a (130537347): heat shock 70 kDa protein 4a [K09489]
  tiam1a (130537352): LOW QUALITY PROTEIN: rho guanine nucleotide exchange factor TIAM1 [K05731]
  msna (130537456): moesin a [K05763]
  nf2b (130537551): NF2, moesin-ezrin-radixin like (MERLIN) tumor suppressor b [K16684]
  130537617: claudin-4-like isoform X1 [K06087]
  130537621: claudin-4-like [K06087]
  130537622: claudin-4-like [K06087]
  130537623: claudin-3-like [K06087]
  cldnb (130537624): claudin b [K06087]
  130537625: claudin-4 [K06087]
  cldn29 (130537626): claudin 29 [K06087]
  130537628: claudin-like protein ZF-A89 [K06087]
  amot (130537661): angiomotin [K16819]
  130537885: claudin-15-like isoform X1 [K06087]
  130538091: junctional adhesion molecule 3 [K06785]
  rapgef6 (130538112): rap guanine nucleotide exchange factor 6 isoform X1 [K08020]
  130538214: vasodilator-stimulated phosphoprotein-like isoform X1 [K06274]
  130538229: junctional adhesion molecule 4 [K06786]
  arhgef18a (130538298): rho guanine nucleotide exchange factor 18a isoform X1 [K21066]
  myl12.2 (130538313): myosin, light chain 12, genome duplicate 2 [K12757]
  prkab2 (130538327): 5'-AMP-activated protein kinase subunit beta-2 [K07199]
  130538339: LOW QUALITY PROTEIN: disks large homolog 1-like [K12076]
  stk11 (130538358): serine/threonine-protein kinase STK11 [K07298; EC 2.7.11.1]
  rock1 (130538377): rho-associated protein kinase 1 isoform X1 [K04514; EC 2.7.11.39]
  cldn18 (130538505): claudin-18 isoform X1 [K06087]
  prkci (130538517): protein kinase C iota type [K06069; EC 2.7.11.13]
  amotl2b (130538573): angiomotin-like protein 2b [K06104]
  130538624: partitioning defective protein 3 [K04237]
  130538817: ras-related protein Rab-8A-like [K07901]
  130538932: transcription factor Jun-like [K04448]
  130539006: Na(+)\/H(+) exchange regulatory cofactor NHE-RF1-like isoform X1 [K13365]
  cldn15la (130539172): claudin 15-like a [K06087]
  cldn1 (130539219): claudin-1 [K06087]
  130539311: actin related protein 2/3 complex, subunit 5 [K05754]
  130539422: 5'-AMP-activated protein kinase, regulatory gamma subunit [K07200]
  prkacbb (130539508): protein kinase, cAMP-dependent, catalytic, beta b isoform X1 [K04345; EC 2.7.11.11]
  130539555: integrin beta-1-like [K05719]
  pals1a (130539651): protein PALS1 [K06091]
  130539701: tubulin alpha-1B chain-like [K07374]
  rock2a (130539781): rho-associated protein kinase 2 isoform X1 [K17388; EC 2.7.11.39]
  actn1 (130539864): alpha-actinin-1 isoform X1 [K05699]
  130540269: tubulin alpha-1C chain-like [K07374]
  cldn11a (130540340): claudin-11a [K06087]
  130540347: claudin-20 [K06087]

Compounds on the reference map, across all species:
Calcium cation

The pathway described above: Tight junction - Takifugu flavidus (sansaifugu)
KEGG pathway tfs04530
Class: Cellular Processes > Cellular community - eukaryotes

Tight junctions (TJs) are essential for establishing a selectively permeable barrier to diffusion through the paracellular space between neighboring cells. TJs are composed of at least three types of transmembrane protein -occludin, claudin and junctional adhesion molecules (JAMs)- and a cytoplasmic 'plaque' consisting of many different proteins that form large complexes. These are proposed to be involved in junction assembly, barrier regulation, cell polarity, gene transcription, and other pathways.

Related pathways:
  Adherens junction; Regulation of actin cytoskeleton
